Prephenate biosynthesis in Halomonas urmiana

Class: Metabolic intermediate biosynthesis. Proteins placed by automatic annotation (unreviewed entries).

Sub-pathway: prephenate from chorismate
Step 1 of 1: chorismate mutase (EC 5.4.99.5); prephenate dehydratase (EC 4.2.1.51). Genes: pheA (FEI13_03880, A0A5R8MNI0)
  chorismate = prephenate [RHEA:13897]
  prephenate + H(+) = 3-phenylpyruvate + CO2 + H2O [RHEA:21648]
